# Naphthalene degradation - Lysinibacillus irui
KEGG pathway liu00626
Organism: Lysinibacillus irui (Prokaryotes > Bacteria > Bacilli > Lysinibacillus)
The steps and any description are KEGG's general ones. This genome's genes are matched to them by orthology.
Only part of this genome's gene assignments is listed here.
Class: Metabolism > Xenobiotics biodegradation and metabolism

[Reactions]
1-Hydroxymethylnaphthalene => 1-Naphthaldehyde. 1-Hydroxymethylnaphthalene + NAD+ <=> 1-Naphthaldehyde + NADH + H+ (R06917, EC 1.1.1.1). Catalysed by S-(hydroxymethyl)glutathione dehydrogenase / alcohol dehydrogenase: OU989_17875; alcohol dehydrogenase: OU989_16570.
(2-Naphthyl)methanol => 2-Naphthaldehyde. (2-Naphthyl)methanol + NAD+ <=> 2-Naphthaldehyde + NADH + H+ (R06927, EC 1.1.1.1). Catalysed by S-(hydroxymethyl)glutathione dehydrogenase / alcohol dehydrogenase: OU989_17875; alcohol dehydrogenase: OU989_16570.
